16bestgem Undaria pinnatifida: complex N-linked glycan biosynthesis (vertebrates)
Organism: Undaria pinnatifida
5 reactions and 33 genes.

1. 2.4.1.101-RXN
   UDP-N-acetyl-α-D-glucosamine + Man5(GlcNAc)2-[protein] (isomer 5A1,2) => H+ + Man5(GlcNAc)3-[protein] + UDP  (cytosol)
   Genes: (UNPIN1806CG0010) or (UNPIN0072CG0180)

2. GnTIV (2.4.1.145-RXN)
   UDP-N-acetyl-α-D-glucosamine + Man3(GlcNAc)4-[protein] => a {β-D-GlcNAc-(1→2)-[β-D-GlcNAc-(1→4)]-α-D-Man-(1→3)-[β-D-GlcNAc-(1→2)-α-D-Man-(1→6)]-β-D-Man-(1→4)-β-D-GlcNAc-(1→4)-β-D-GlcNAc}-N-Asn-[protein] + UDP + H+  (cytosol)
   Genes: (UNPIN1133CG0040 and UNPIN0554CG0110) or (UNPIN0128CG0260) or (UNPIN0529CG0040)

3. GnTV (2.4.1.155-RXN)
   UDP-N-acetyl-α-D-glucosamine + a {β-D-GlcNAc-(1→2)-[β-D-GlcNAc-(1→4)]-α-D-Man-(1→3)-[β-D-GlcNAc-(1→2)-α-D-Man-(1→6)]-β-D-Man-(1→4)-β-D-GlcNAc-(1→4)-β-D-GlcNAc}-N-Asn-[protein] => a {β-D-GlcNAc-(1→2)-[β-D-GlcNAc-(1→4)]-α-D-Man-(1→3)-[β-D-GlcNAc-(1→2)-[β-D-GlcNAc-(1→6)]-α-D-Man-(1→6)]-β-D-Man-(1→4)-β-D-GlcNAc-(1→4)-β-D-GlcNAc}-N-Asn-[protein] + H+ + UDP  (cytosol)
   Genes: UNPIN0895CG0020 and UNPIN0291CG0200

4. RXN-19001
   4 UDP-α-D-galactose + a {β-D-GlcNAc-(1→2)-[β-D-GlcNAc-(1→4)]-α-D-Man-(1→3)-[β-D-GlcNAc-(1→2)-[β-D-GlcNAc-(1→6)]-α-D-Man-(1→6)]-β-D-Man-(1→4)-β-D-GlcNAc-(1→4)-β-D-GlcNAc}-N-Asn-[protein] => a {β-D-Gal-(1→4)-β-D-GlcNAc-(1→2)-[β-D-Gal-(1→4)-β-D-GlcNAc-(1→4)]-α-D-Man-(1→3)-[β-D-Gal-(1→4)-β-D-GlcNAc-(1→2)-[β-D-Gal-(1→4)-β-D-GlcNAc-(1→6)]-α-D-Man-(1→6)]-β-D-Man-(1→4)-β-D-GlcNAc-(1→4)-β-D-GlcNAc}-N-Asn-[protein] + 4 UDP + 4 H+  (cytosol)
   Genes: (UNPIN0417CG0020 and UNPIN0269CG0140) or (UNPIN0867CG0060)

5. FucT (2.4.1.68-RXN)
   GDP-β-L-fucose + Man3(GlcNAc)4-[protein] => an N4-{β-D-GlcNAc-(1→2)-α-D-Man-(1→3)-[β-D-GlcNAc-(1→2)-α-D-Man-(1→6)]-β-D-Man-(1→4)-β-D-GlcNAc-(1→4)-[α-L-Fuc-(1→6)]-β-D-GlcNAc}-N-Asn-[protein] + GDP + H+  (cytosol)
   Genes: (UNPIN1424CG0050 and UNPIN0790CG0050 and UNPIN1601CG0020 and UNPIN0701CG0050 and UNPIN0652CG0030 and UNPIN0310CG0060 and UNPIN0640CG0010 and UNPIN0016CG0470 and UNPIN2233CG0010 and UNPIN0551CG0090 and UNPIN1243CG0020 and UNPIN1243CG0010 and UNPIN1424CG0040 and UNPIN0244CG0020 and UNPIN0526CG0030 and UNPIN0551CG0080 and UNPIN0164CG0030 and UNPIN0030CG0030 and UNPIN2796CG0020 and UNPIN0883CG0010 and UNPIN1446CG0010 and UNPIN1601CG0030) or (UNPIN0164CG0030) or (UNPIN0016CG0470 and UNPIN1446CG0010 and UNPIN0652CG0030 and UNPIN2233CG0010 and UNPIN1243CG0010 and UNPIN1424CG0050 and UNPIN0790CG0050 and UNPIN1424CG0040 and UNPIN0244CG0020 and UNPIN0551CG0090 and UNPIN0526CG0030 and UNPIN1243CG0020 and UNPIN1601CG0020 and UNPIN1601CG0030 and UNPIN0701CG0050 and UNPIN2796CG0020 and UNPIN0640CG0010 and UNPIN0551CG0080) or (UNPIN0030CG0030) or (UNPIN0310CG0060) or (UNPIN1446CG0010 and UNPIN2233CG0010) or (UNPIN0652CG0030 and UNPIN1424CG0050 and UNPIN1243CG0010 and UNPIN1424CG0040 and UNPIN0551CG0090 and UNPIN0526CG0030 and UNPIN1601CG0020 and UNPIN1243CG0020 and UNPIN2796CG0020 and UNPIN0244CG0020 and UNPIN1601CG0030 and UNPIN0551CG0080) or (UNPIN0701CG0050 and UNPIN0790CG0050 and UNPIN0640CG0010)